Organism: Sediminibacterium ginsengisoli. Proteins placed by automatic annotation (unreviewed entries).

Sub-pathway: N-formimidoyl-L-glutamate from L-histidine
Step 2 of 3: urocanate hydratase (EC 4.2.1.49). Genes: hutU (SAMN04488132_102306, A0A1T4L5E1)
  4-imidazolone-5-propanoate = trans-urocanate + H2O [RHEA:13101]
Step 3 of 3: imidazolonepropionase (EC 3.5.2.7). Genes: hutI (SAMN04488132_106142, A0A1T4PQ04)
  4-imidazolone-5-propanoate + H2O = N-formimidoyl-L-glutamate [RHEA:23660]

Pathway: L-histidine degradation into L-glutamate (amino-acid degradation) in Sediminibacterium ginsengisoli.
